A KEGG organism pathway
Organism: Entomomonas moraniae (Prokaryotes > Bacteria > other Gammaproteobacteria > Entomomonas)
Projected from a reference pathway through KEGG orthologs, so not all of it need apply to this organism.

[Genes]
* rpoD (DM558_07060): RNA polymerase sigma factor RpoD [K03086]
* DM558_00115: RNA polymerase factor sigma-54 [K03092]

The pathway described above: Flagellar assembly - Entomomonas moraniae
KEGG pathway emo02040
Class: Cellular Processes > Cell motility
